One subsystem of Gut microbiome atlas model msp_0187, a genome-scale metabolic model of Bacteroides togonis (metagenomic species pangenome msp_0187): 19 reactions.
The model file names no subsystems; reactions are grouped by the subsystem or pathway that their identifiers have in BiGG, VMH, KEGG or MetaCyc, so a group may be only a fragment of its pathway.

reaction | equation | compartment | EC | gene rule | PMID
1,2-Dihydronaphthalene-1,2-diol dehydrogenase | NADP + 1,2-Dihydronaphthalene-1,2-diol → NADPH + H+ + 1,2-Naphthalenediol | cytosol | 1.3.1.20 | - | -
2,2-Dichloroacetaldehyde:glutathione R-transferase | S-(2,2-Dichloro-1-hydroxy)ethyl glutathione → GSH + 2,2-Dichloroacetaldehyde | cytosol | 2.5.1.18 | - | -
RX:glutathione R-transferase | GSH + (1R,2S)-Naphthalene epoxide → (1R)-Hydroxy-(2R)-glutathionyl-1,2-dihydronaphthalene | cytosol | 2.5.1.18 | - | -
RX:glutathione R-transferase | GSH + (1S,2R)-Naphthalene epoxide → (1R)-Glutathionyl-(2R)-hydroxy-1,2-dihydronaphthalene | cytosol | 2.5.1.18 | - | -
RX:glutathione R-transferase | GSH + (1S,2R)-Naphthalene epoxide → (1S)-Hydroxy-(2S)-glutathionyl-1,2-dihydronaphthalene | cytosol | 2.5.1.18 | - | -
1-Nitronaphthalene-7,8-oxide:glutathione R-transferase | GSH + 1-Nitronaphthalene-7,8-oxide → 1-Nitro-7-hydroxy-8-glutathionyl-7,8-dihydronaphthalene | cytosol | 2.5.1.18 | - | -
1-Nitronaphthalene-7,8-oxide:glutathione R-transferase | GSH + 1-Nitronaphthalene-7,8-oxide → 1-Nitro-7-glutathionyl-8-hydroxy-7,8-dihydronaphthalene | cytosol | 2.5.1.18 | - | -
1-Nitronaphthalene-5,6-oxide:glutathione R-transferase | GSH + 1-Nitronaphthalene-5,6-oxide → 1-Nitro-5-hydroxy-6-glutathionyl-5,6-dihydronaphthalene | cytosol | 2.5.1.18 | - | -
1-Nitronaphthalene-5,6-oxide:glutathione R-transferase | GSH + 1-Nitronaphthalene-5,6-oxide → 1-Nitro-5-glutathionyl-6-hydroxy-5,6-dihydronaphthalene | cytosol | 2.5.1.18 | - | -
Bromobenzene-3,4-oxide:glutathione R-transferase | GSH + Bromobenzene-3,4-oxide ⇌ 3,4-Dihydro-3-hydroxy-4-S-glutathionyl bromobenzene | cytosol | 2.5.1.18 | - | -
Bromobenzene-2,3-oxide:glutathione R-transferase | GSH + Bromobenzene-2,3-oxide ⇌ 2,3-Dihydro-2-S-glutathionyl-3-hydroxy bromobenzene | cytosol | 2.5.1.18 | - | -
Benzo[a]pyrene-4,5-oxide:glutathione R-transferase | GSH + Benzo[a]pyrene-4,5-oxide → 4,5-Dihydro-4-hydroxy-5-S-glutathionyl-benzo[a]pyrene | cytosol | 2.5.1.18 | - | -
Benzo[a]pyrene-7,8-diol:glutathione R-transferase | GSH + Benzo[a]pyrene-7,8-diol ⇌ H2O + 7,8-Dihydro-7-hydroxy-8-S-glutathionyl-benzo[a]pyrene | cytosol | 2.5.1.18 | - | -
1,1-Dichloroethylene epoxide:glutathione R-transferase | GSH + 2,2-Dichlorooxirane ⇌ H+ + Cl- + 2-(S-Glutathionyl)acetyl chloride | cytosol | 2.5.1.18 | - | -
Chloroacetyl chloride:glutathione R-transferase | GSH + Chloroacetyl chloride ⇌ H+ + Cl- + S-(2-Chloroacetyl)glutathione | cytosol | 2.5.1.18 | - | -
Trichloroethene:glutathione R-transferase | GSH + TCE ⇌ H+ + Cl- + DCVG | cytosol | 2.5.1.18 | - | -
2-(S-Glutathionyl)acetyl chloride:glutathione R-transferase | GSH + 2-(S-Glutathionyl)acetyl chloride ⇌ H+ + Cl- + 2-(S-Glutathionyl)acetyl glutathione | cytosol | 2.5.1.18 | - | -
1,2-Dibromoethane:glutathione R-transferase | GSH + 1,2-Dibromoethane ⇌ H+ + 2 HBr + Glutathione episulfonium ion | cytosol | 2.5.1.18 | - | -
2-Bromoacetaldehyde:glutathione R-transferase | GSH + 2-Bromoacetaldehyde ⇌ H+ + HBr + S-(Formylmethyl)glutathione | cytosol | 2.5.1.18 | - | -

Subsystem: Metabolism of xenobiotics by cytochrome P450